L-proline biosynthesis III (from L-ornithine)

Organism: Solanum tuberosum
Source: PotatoCyc table of 20230103 (computationally predicted pathway/genome database)

Reaction steps:
1. L-glutamate + ATP => γ-L-glutamyl 5-phosphate + ADP (EC 2.7.2.11; GLUTKIN-RXN)
   enzyme: glutamate 5-kinase, encoded by Soltu.DM.06G007050, Soltu.DM.08G010550, Soltu.DM.08G010560
2. γ-L-glutamyl 5-phosphate + NADPH + H+ => L-glutamate 5-semialdehyde + phosphate + NADP+ (EC 1.2.1.41; GLUTSEMIALDEHYDROG-RXN)
   enzyme: glutamate-5-semialdehyde dehydrogenase, encoded by Soltu.DM.06G007050, Soltu.DM.08G010550, Soltu.DM.08G010560
3. L-ornithine + 2-oxoglutarate => L-glutamate + L-glutamate 5-semialdehyde (EC 2.6.1.13; ORNITHINE-GLU-AMINOTRANSFERASE-RXN)
   enzyme: Ornithine--oxo-glutarate aminotransferase, encoded by Soltu.DM.08G007450
4. L-glutamate 5-semialdehyde <=> H+ + H2O + (S)-1-pyrroline-5-carboxylate (SPONTPRO-RXN; spontaneous)
   follows step 2
5. (S)-1-pyrroline-5-carboxylate + NAD(P)H + 2 H+ => L-proline + NAD(P)+ (EC 1.5.1.2; PYRROLINECARBREDUCT-RXN)
   enzyme: pyrroline-5-carboxylate reductase, encoded by Soltu.DM.02G011510

Genes (5): Soltu.DM.06G007050, Soltu.DM.08G010550, Soltu.DM.08G010560, Soltu.DM.08G007450, Soltu.DM.02G011510

Identifier: PWY-3341
Pathway class: L-proline Biosynthesis
Evidence in the reference record: experimental
References: PMID 8022935, 1384052, 9576796, 8103048, 15032841, 12602867, 14742440

Summary (from the reference record of this pathway):
In addition to be a major constituent of proteins, proline also acts as an osmotic protectant in bacteria, plants and animals that are under osmotic stress. In Arabidopsis, proline can account for up to 20% of the free amino acid pool after salt stress[PMID 8022935]. There are two alternative routes in proline biosynthesis in higher plants: the ornithine and the glutamate pathways. It is also known that, as in plants, both ornithine and glutamate are precursors of proline biosynthesis in microorganisms and mammals. The plant glutamate pathway differs from that in bacteria and human. In bacteria and human, the conversion of glutamate to glutamate-5-semialdehyde (GSA) is catalyzed by two enzymes via two consecutive reactions, whereas, in higher plants the conversion is catalyzed by a bi-functional enzyme in a single reaction[PMID 1384052]. Many research activities have been devoted to understand the relative contributions of the two alternative pathways to the increased proline accumulations under stress. Measurement of free proline content and gene expression and enzyme activity levels from salt-stress treated plants[PMID 9576796] showed that in young Arabidopsis plants, both the ornithine and the glutamate pathways contribute to the increase of proline level during osmotic stress, whereas, in adult plants, only the glutamate pathway plays an important role in proline accumulation. The decreased ornithine aminotransferase (OAT) and increased pyrroline-5-carboxylate synthetase (P5CS) transcripts level in salt-stressed month bean plants suggested that the glutamate pathway is the major contributor in proline accumulation upon osmotic stress[PMID 8103048]. The same study also found that the glutamate pathway is upregulated under nitrogen limitation, whereas, the ornithine pathway is prominent under high nitrogen input. Studies of transcripts level of P5CS and OAT and their correlations with the free proline content in Medicago, however, suggested that both the ornithine and the glutamate pathways contribute to the osmotic stress-induced proline accumulation[PMID 15032841]. Abscisic acid (ABA) and salt stress stimulate proline biosynthesis in plants[PMID 12602867]. On the other hand, phospholipase D (PLD) was shown a negative regulator of proline biosynthesis in Arabidopsis thaliana[PMID 14742440]. The first reaction catalyzed by P5CS is the rate-limiting step. P5CS is primarily regulated at the transcriptional level[PMID 9351242].
